Organism: Chenopodium quinoa
Source: MapMan bin assignment (MapMan store resource 546)

Genes assigned to this bin (2):
- aur62001652-ra
- aur62020125-ra

MapMan bin: DNA damage response > nucleotide excision repair (NER) > global genome nucleotide excision repair (GG-NER) > UV-damaged DNA-binding protein (UV-DDB) heterodimer > component DDB2
Identifier: 14.6.1.3.2
Parent bin: DNA damage response > nucleotide excision repair (NER) > global genome nucleotide excision repair (GG-NER) > UV-damaged DNA-binding protein (UV-DDB) heterodimer
